# Pag.A02G001893.4.v3.1
Organism: Populus alba x Populus glandulosa

Receptors in cell-cell communication lists:
Pag.A02G000414.1.v3.1: listed by PlantPhoneDB; from orthologs
Pag.A05G002624.4.v3.1: listed by PlantPhoneDB; from orthologs
Pag.A05G002624.5.v3.1: listed by PlantPhoneDB; from orthologs
Pag.A05G002624.7.v3.1: listed by PlantPhoneDB; from orthologs
Pag.A08G002405.7.v3.1: listed by PlantPhoneDB; from orthologs
Pag.A08G002405.8.v3.1: listed by PlantPhoneDB; from orthologs
Pag.B01G001983.1.v3.1: listed by PlantPhoneDB; from orthologs
Pag.B05G002651.1.v3.1: listed by PlantPhoneDB; from orthologs
Pag.B05G002651.10.v3.1: listed by PlantPhoneDB; from orthologs
Pag.B05G002651.11.v3.1: listed by PlantPhoneDB; from orthologs
Pag.B05G002651.8.v3.1: listed by PlantPhoneDB; from orthologs
Pag.B05G002651.9.v3.1: listed by PlantPhoneDB; from orthologs
Pag.B08G002310.1.v3.1: listed by PlantPhoneDB; from orthologs
Pag.B08G002310.2.v3.1: listed by PlantPhoneDB; from orthologs
Pag.B08G002310.3.v3.1: listed by PlantPhoneDB; from orthologs
Pag.B08G002310.4.v3.1: listed by PlantPhoneDB; from orthologs
Pag.B08G002310.6.v3.1: listed by PlantPhoneDB; from orthologs